# DNA damage response > DNA repair polymerase activities > DNA polymerase eta (POLH)

Organism: Ceratophyllum demersum
Source: MapMan bin assignment (PLAZA 5.0)

Genes assigned to this bin (3):
- CDE06G0149
- CDE06G0434
- CDE06G2844

Identifier: 14.2.1
Parent bin: DNA damage response > DNA repair polymerase activities
